Histidine metabolism - Erwinia sorbitola
KEGG pathway erwi00340
Organism: Erwinia sorbitola (Prokaryotes > Bacteria > Enterobacteria > Erwinia)
Derived from the reference map by orthology, which does not show that the pathway is active here.
Class: Metabolism > Amino acid metabolism

Histidine biosynthesis, PRPP => histidine (module M00026, complete in this genome):
(1) 5-Phospho-alpha-D-ribose 1-diphosphate <=> 1-(5-Phospho-D-ribosyl)-ATP. 1-(5-Phospho-D-ribosyl)-ATP + Diphosphate <=> ATP + 5-Phospho-alpha-D-ribose 1-diphosphate (R01071, EC 2.4.2.17). Catalysed by ATP phosphoribosyltransferase: hisG (GN242_07275).
(2) 1-(5-Phospho-D-ribosyl)-ATP => Phosphoribosyl-AMP. 1-(5-Phospho-D-ribosyl)-ATP + H2O <=> Phosphoribosyl-AMP + Diphosphate (R04035, EC 3.6.1.31). Catalysed by phosphoribosyl-AMP cyclohydrolase / phosphoribosyl-ATP pyrophosphohydrolase: GN242_07240.
(3) Phosphoribosyl-AMP => 5-(5-Phospho-D-ribosylaminoformimino)-1-(5-phosphoribosyl)-imidazole-4-carboxamide. Phosphoribosyl-AMP + H2O <=> 5-(5-Phospho-D-ribosylaminoformimino)-1-(5-phosphoribosyl)-imidazole-4-carboxamide (R04037, EC 3.5.4.19). Catalysed by phosphoribosyl-AMP cyclohydrolase / phosphoribosyl-ATP pyrophosphohydrolase: GN242_07240.
(4) 5-(5-Phospho-D-ribosylaminoformimino)-1-(5-phosphoribosyl)-imidazole-4-carboxamide <=> N-(5'-Phospho-D-1'-ribulosylformimino)-5-amino-1-(5''-phospho-D-ribosyl)-4-imidazolecarboxamide (R04640, EC 5.3.1.16). Catalysed by phosphoribosylformimino-5-aminoimidazole carboxamide ribotide isomerase: hisA (GN242_07250).
(5) N-(5'-Phospho-D-1'-ribulosylformimino)-5-amino-1-(5''-phospho-D-ribosyl)-4-imidazolecarboxamide => D-erythro-1-(Imidazol-4-yl)glycerol 3-phosphate. N-(5'-Phospho-D-1'-ribulosylformimino)-5-amino-1-(5''-phospho-D-ribosyl)-4-imidazolecarboxamide + L-Glutamine <=> D-erythro-1-(Imidazol-4-yl)glycerol 3-phosphate + 1-(5'-Phosphoribosyl)-5-amino-4-imidazolecarboxamide + L-Glutamate (R04558, EC 4.3.2.10). Catalysed by imidazole glycerol-phosphate synthase subunit HisF: hisF (GN242_07245); imidazole glycerol-phosphate synthase subunit HisH: hisH (GN242_07255).
(6) D-erythro-1-(Imidazol-4-yl)glycerol 3-phosphate => 3-(Imidazol-4-yl)-2-oxopropyl phosphate. D-erythro-1-(Imidazol-4-yl)glycerol 3-phosphate <=> 3-(Imidazol-4-yl)-2-oxopropyl phosphate + H2O (R03457, EC 4.2.1.19). Catalysed by imidazoleglycerol-phosphate dehydratase / histidinol-phosphatase: hisB (GN242_07260).
(7) 3-(Imidazol-4-yl)-2-oxopropyl phosphate <=> L-Histidinol phosphate. L-Histidinol phosphate + 2-Oxoglutarate <=> 3-(Imidazol-4-yl)-2-oxopropyl phosphate + L-Glutamate (R03243, EC 2.6.1.9). Catalysed by histidinol-phosphate aminotransferase: hisC (GN242_07265).
(8) L-Histidinol phosphate => L-Histidinol. L-Histidinol phosphate + H2O <=> L-Histidinol + Orthophosphate (R03013, EC 3.1.3.15). Catalysed by imidazoleglycerol-phosphate dehydratase / histidinol-phosphatase: hisB.
(9) L-Histidinol => L-Histidinal. L-Histidinol + NAD+ <=> L-Histidinal + NADH + H+ (R03012, EC 1.1.1.23). Catalysed by histidinol dehydrogenase: hisD (GN242_07270).
(10) L-Histidinal => L-Histidine. L-Histidinal + H2O + NAD+ <=> L-Histidine + NADH + H+ (R01163, EC 1.1.1.23). Catalysed by histidinol dehydrogenase: hisD.

Histidine degradation, histidine => N-formiminoglutamate => glutamate (module M00045, complete in this genome):
(1) L-Histidine => Urocanate. L-Histidine <=> Urocanate + Ammonia (R01168, EC 4.3.1.3). Catalysed by histidine ammonia-lyase: hutH (GN242_14035).
(2) Urocanate => 4-Imidazolone-5-propanoate. 4-Imidazolone-5-propanoate <=> Urocanate + H2O (R02914, EC 4.2.1.49). Catalysed by urocanate hydratase: GN242_14040.
(3) 4-Imidazolone-5-propanoate => N-Formimino-L-glutamate. 4-Imidazolone-5-propanoate + H2O <=> N-Formimino-L-glutamate (R02288, EC 3.5.2.7). Catalysed by imidazolonepropionase: GN242_14015.
(4) N-Formimino-L-glutamate => N-Formyl-L-glutamate. N-Formimino-L-glutamate + H2O <=> N-Formyl-L-glutamate + Ammonia (R02286, EC 3.5.3.13). Catalysed by formimidoylglutamate deiminase: GN242_14020.
(5) N-Formyl-L-glutamate => L-Glutamate. N-Formyl-L-glutamate + H2O <=> Formate + L-Glutamate (R00525, EC 3.5.1.68). Catalysed by N-formylglutamate deformylase: hutG (GN242_14010).

Further reactions:
- Imidazole-4-acetaldehyde => Imidazole-4-acetate. Imidazole-4-acetaldehyde + NAD+ + H2O <=> Imidazole-4-acetate + NADH + H+ (R04065, EC 1.2.1.3). Catalysed by aldehyde dehydrogenase (NAD+): GN242_08245.
- L-Histidine => Histamine. L-Histidine <=> Histamine + CO2 (R01167, EC 4.1.1.22). Catalysed by histidine decarboxylase: GN242_16690.

Modules complete in this genome:
- Histidine biosynthesis, PRPP => histidine (M00026)
- Histidine degradation, histidine => N-formiminoglutamate => glutamate (M00045)
